Organism: Homo sapiens
Evidence: text mining, prediction, high-throughput screens or automatic expansion of pathway diagrams; not curated as such by hand

Text-mined or predicted regulation:
1. MAPK8 (Mitogen-activated protein kinase 8) acts on [this gene product] [NetworKIN; PMID 17570479]
2. Transcription factors without a cited paper, each regulates transcription of [this gene product]: CLOCK, SOX9 [ReMap, DoRothEA confidence D]; CTCF, E2F1, E2F4, FOXA1, GATA2, GATA3, HNF4A, RUNX1, STAT1, TFAP2C [PAZAR, DoRothEA confidence D]
3. Phosphorylation at Ser275 by MAPK8 [KEA; PMID 17570479]

Intercellular roles and location: cell surface, intracellular, receptor, transmembrane, transporter

Target: SLC41A3
Identifier: Q96GZ6
Protein name: Solute carrier family 41 member 3